Organism: Zea mays
Source: MapMan bin assignment (MapMan store resource 537)

Genes assigned to this bin (6):
LOC103635938, LOC100279711, Zm00001d011523, Zm00001d031780, LOC103646465, LOC100217309

MapMan bin: Lipid metabolism > sphingolipid metabolism > sphingolipid phosphorylation > long-chain base phosphate metabolism > sphingoid long-chain base phosphate phosphatase (SPP1)
Identifier: 5.4.5.3.3
Parent bin: Lipid metabolism > sphingolipid metabolism > sphingolipid phosphorylation > long-chain base phosphate metabolism
